Heme O biosynthesis in Nocardioides aurantiacus

Class: Porphyrin-containing compound metabolism. Proteins placed by automatic annotation (unreviewed entries).

Sub-pathway: heme O from protoheme
Step 1 of 1: heme o synthase (EC 2.5.1.141). Genes: ctaB (EDD33_1480, A0A3N2CSW6)
  heme b + (2E,6E)-farnesyl diphosphate + H2O = Fe(II)-heme o + diphosphate [RHEA:28070]
